Pathway: Terpenoid backbone biosynthesis - Streptomyces rapamycinicus
KEGG pathway src00900
Organism: Streptomyces rapamycinicus (Prokaryotes > Bacteria > Actinomycetota > Streptomyces)
Projected from a reference pathway through KEGG orthologs, so not all of it need apply to this organism.
Class: Metabolism > Metabolism of terpenoids and polyketides

C5 isoprenoid biosynthesis, non-mevalonate pathway (module M00096, complete in this genome):
1. D-Glyceraldehyde 3-phosphate + Pyruvate <=> 1-Deoxy-D-xylulose 5-phosphate. Pyruvate + D-Glyceraldehyde 3-phosphate <=> 1-Deoxy-D-xylulose 5-phosphate + CO2 (R05636, EC 2.2.1.7). Catalysed by 1-deoxy-D-xylulose-5-phosphate synthase: M271_11145, M271_14360, M271_38025.
2. 1-Deoxy-D-xylulose 5-phosphate => 2-C-Methyl-D-erythritol 4-phosphate. 2-C-Methyl-D-erythritol 4-phosphate + NADP+ <=> 1-Deoxy-D-xylulose 5-phosphate + NADPH + H+ (R05688, EC 1.1.1.267). Catalysed by 1-deoxy-D-xylulose-5-phosphate reductoisomerase: M271_15485.
3. 2-C-Methyl-D-erythritol 4-phosphate => 4-(Cytidine 5'-diphospho)-2-C-methyl-D-erythritol. 2-C-Methyl-D-erythritol 4-phosphate + CTP <=> 4-(Cytidine 5'-diphospho)-2-C-methyl-D-erythritol + Diphosphate (R05633, EC 2.7.7.60). Catalysed by 2-C-methyl-D-erythritol 4-phosphate cytidylyltransferase: M271_27530.
4. 4-(Cytidine 5'-diphospho)-2-C-methyl-D-erythritol => 2-Phospho-4-(cytidine 5'-diphospho)-2-C-methyl-D-erythritol. 4-(Cytidine 5'-diphospho)-2-C-methyl-D-erythritol + ATP <=> 2-Phospho-4-(cytidine 5'-diphospho)-2-C-methyl-D-erythritol + ADP (R05634, EC 2.7.1.148). Catalysed by 4-diphosphocytidyl-2-C-methyl-D-erythritol kinase: M271_19735.
5. 2-Phospho-4-(cytidine 5'-diphospho)-2-C-methyl-D-erythritol => 2-C-Methyl-D-erythritol 2,4-cyclodiphosphate. 2-Phospho-4-(cytidine 5'-diphospho)-2-C-methyl-D-erythritol <=> 2-C-Methyl-D-erythritol 2,4-cyclodiphosphate + CMP (R05637, EC 4.6.1.12). Catalysed by 2-C-methyl-D-erythritol 2,4-cyclodiphosphate synthase: M271_27535.
6. 2-C-Methyl-D-erythritol 2,4-cyclodiphosphate => 1-Hydroxy-2-methyl-2-butenyl 4-diphosphate. 2-C-Methyl-D-erythritol 2,4-cyclodiphosphate + 2 Reduced ferredoxin <=> 1-Hydroxy-2-methyl-2-butenyl 4-diphosphate + H2O + 2 Oxidized ferredoxin (R08689, EC 1.17.7.1). Catalysed by (E)-4-hydroxy-3-methylbut-2-enyl-diphosphate synthase: M271_38020. Alternatively: 1-Hydroxy-2-methyl-2-butenyl 4-diphosphate + H2O + Oxidized flavodoxin <=> 2-C-Methyl-D-erythritol 2,4-cyclodiphosphate + Reduced flavodoxin (R10859, EC 1.17.7.3). Catalysed by (E)-4-hydroxy-3-methylbut-2-enyl-diphosphate synthase: M271_38020.
7. 1-Hydroxy-2-methyl-2-butenyl 4-diphosphate => Isopentenyl diphosphate. 1-Hydroxy-2-methyl-2-butenyl 4-diphosphate + 2 Reduced ferredoxin + 2 H+ <=> Isopentenyl diphosphate + 2 Oxidized ferredoxin + H2O (R05884, EC 1.17.7.4). Catalysed by 4-hydroxy-3-methylbut-2-en-1-yl diphosphate reductase: M271_18680, M271_38035.
8. Isopentenyl diphosphate <=> Dimethylallyl diphosphate (R01123, EC 5.3.3.2). Catalysed by isopentenyl-diphosphate Delta-isomerase: M271_11295.

C10-C20 isoprenoid biosynthesis, bacteria (module M00364, complete in this genome):
1. Dimethylallyl diphosphate + Isopentenyl diphosphate => Geranyl diphosphate. Dimethylallyl diphosphate + Isopentenyl diphosphate <=> Diphosphate + Geranyl diphosphate (R01658, EC 2.5.1.1). Catalysed by geranylgeranyl diphosphate synthase, type I: M271_11175, M271_38030, M271_43280, M271_45775, M271_50790.
2. Geranyl diphosphate + Isopentenyl diphosphate => trans,trans-Farnesyl diphosphate. Geranyl diphosphate + Isopentenyl diphosphate <=> Diphosphate + trans,trans-Farnesyl diphosphate (R02003, EC 2.5.1.10). Catalysed by geranylgeranyl diphosphate synthase, type I: M271_11175, M271_38030, M271_43280, M271_45775, M271_50790.
3. trans,trans-Farnesyl diphosphate + Isopentenyl diphosphate => Geranylgeranyl diphosphate. trans,trans-Farnesyl diphosphate + Isopentenyl diphosphate <=> Diphosphate + Geranylgeranyl diphosphate (R02061, EC 2.5.1.29). Catalysed by geranylgeranyl diphosphate synthase, type I: M271_11175, M271_38030, M271_43280, M271_45775, M271_50790.

Further reactions:
- Acetyl-CoA <=> Acetoacetyl-CoA. 2 Acetyl-CoA <=> CoA + Acetoacetyl-CoA (R00238, EC 2.3.1.16, 2.3.1.9). Catalysed by acetyl-CoA C-acetyltransferase: M271_00505, M271_06305, M271_08545, M271_11400, M271_12355, M271_16960, M271_29240, M271_34000, M271_43375, M271_44190, M271_44235, M271_44270.
- trans-Anhydromevalonate 5-phosphate => Isopentenyl phosphate. trans-Anhydromevalonate 5-phosphate <=> Isopentenyl phosphate + CO2 (R12895, EC 4.1.1.126). Catalysed by flavin prenyltransferase: M271_22275, M271_47640.
- Geranyl diphosphate + Isopentenyl diphosphate => 2-cis,6-trans-Farnesyl diphosphate. Geranyl diphosphate + Isopentenyl diphosphate <=> 2-cis,6-trans-Farnesyl diphosphate + Diphosphate (R08528, EC 2.5.1.68). Catalysed by short-chain Z-isoprenyl diphosphate synthase: M271_18845.
- 1-Hydroxy-2-methyl-2-butenyl 4-diphosphate => Dimethylallyl diphosphate. Dimethylallyl diphosphate + 2 Oxidized ferredoxin + H2O <=> 1-Hydroxy-2-methyl-2-butenyl 4-diphosphate + 2 Reduced ferredoxin + 2 H+ (R08210, EC 1.17.7.4). Catalysed by 4-hydroxy-3-methylbut-2-en-1-yl diphosphate reductase: M271_18680, M271_38035.
- trans,trans-Farnesyl diphosphate => di-trans,poly-cis-Undecaprenyl diphosphate. trans,trans-Farnesyl diphosphate + 8 Isopentenyl diphosphate <=> di-trans,poly-cis-Undecaprenyl diphosphate + 8 Diphosphate (R06447, EC 2.5.1.31). Catalysed by undecaprenyl diphosphate synthase: M271_30470, M271_32690.

Modules complete in this genome:
- C10-C20 isoprenoid biosynthesis, bacteria (M00364)
- C10-C20 isoprenoid biosynthesis, archaea (M00365)
- C5 isoprenoid biosynthesis, non-mevalonate pathway (M00096)
